Organism: Glycine max
Source: MapMan bin assignment (MapMan store resource 533)

Genes assigned to this bin (3):
- LOC100500692 (dirigent-like protein)
- LOC100776029 (dirigent protein)
- LOC100820276 (disease resistance response protein 206)

MapMan bin: Secondary metabolism > phenolics > lignan biosynthesis > stereoselective coupling control protein (DIRIGENT)
Identifier: 9.2.3.2
Parent bin: Secondary metabolism > phenolics > lignan biosynthesis
